# Coenzyme metabolism > iron-sulfur cluster assembly machinery > mitochondrial ISC system > assembly phase

Organism: Ceratophyllum demersum
Source: MapMan bin assignment (PLAZA 5.0)

Coenzyme metabolism > iron-sulfur cluster assembly machinery > mitochondrial ISC system > assembly phase > cysteine desulfurase (NFS1) (2):
CDE01G0270, CDE02G1131

Coenzyme metabolism > iron-sulfur cluster assembly machinery > mitochondrial ISC system > assembly phase > scaffold protein (ISU) (2):
CDE06G0765, CDE07G1259

Coenzyme metabolism > iron-sulfur cluster assembly machinery > mitochondrial ISC system > assembly phase > frataxin (2):
- CDE02G1488
- CDE09G0293

Coenzyme metabolism > iron-sulfur cluster assembly machinery > mitochondrial ISC system > assembly phase > assembly factor (ISD11) (1):
- CDE02G0474

Coenzyme metabolism > iron-sulfur cluster assembly machinery > mitochondrial ISC system > assembly phase > adrenodoxin (3):
- CDE05G1735
- CDE05G2273
- CDE04G2246

Coenzyme metabolism > iron-sulfur cluster assembly machinery > mitochondrial ISC system > assembly phase > adrenodoxin oxidoreductase (2):
CDE05G1289, CDE05G2817

Identifier: 7.11.2.1
Parent bin: Coenzyme metabolism > iron-sulfur cluster assembly machinery > mitochondrial ISC system
Child terms with annotated genes: Coenzyme metabolism > iron-sulfur cluster assembly machinery > mitochondrial ISC system > assembly phase > cysteine desulfurase (NFS1) (2); Coenzyme metabolism > iron-sulfur cluster assembly machinery > mitochondrial ISC system > assembly phase > scaffold protein (ISU) (2); Coenzyme metabolism > iron-sulfur cluster assembly machinery > mitochondrial ISC system > assembly phase > frataxin (2); Coenzyme metabolism > iron-sulfur cluster assembly machinery > mitochondrial ISC system > assembly phase > assembly factor (ISD11) (1); Coenzyme metabolism > iron-sulfur cluster assembly machinery > mitochondrial ISC system > assembly phase > adrenodoxin (3); Coenzyme metabolism > iron-sulfur cluster assembly machinery > mitochondrial ISC system > assembly phase > adrenodoxin oxidoreductase (2)
